Other glycan degradation - Scleropages formosus (Asian bonytongue)
KEGG pathway sfm00511
Organism: Scleropages formosus (Asian bonytongue) (Eukaryotes > Animals > Fishes > other Teleostei)
Derived from the reference map by orthology, which does not show that the pathway is active here.
Class: Metabolism > Glycan biosynthesis and metabolism

Genes
  neu1 (108935589): sialidase-1 [K01186; EC 3.2.1.18]
  man2c1 (108926522): alpha-mannosidase 2C1 [K01191; EC 3.2.1.24]
  manba (108920892): beta-mannosidase [K01192; EC 3.2.1.25]
  gba1 (108923984): glucosylceramidase [K01201; EC 3.2.1.45]
  fuca2 (108921164): alpha-L-fucosidase [K01206; EC 3.2.1.51]
  fuca1 (108938870): alpha-L-fucosidase [K01206; EC 3.2.1.51]
  engase (108936748): mannosyl-glycoprotein endo-beta-N-acetylglucosaminidase [K01227; EC 3.2.1.96]
  aga (108925954): N4-(beta-N-acetylglucosaminyl)-L-asparaginase [K01444; EC 3.5.1.26]
  108927096: N4-(beta-N-acetylglucosaminyl)-L-asparaginase [K01444; EC 3.5.1.26]
  glb1 (108940743): beta-galactosidase [K12309; EC 3.2.1.23]
  man2b1 (108927502): lysosomal alpha-mannosidase [K12311; EC 3.2.1.24]
  man2b2 (108924179): epididymis-specific alpha-mannosidase [K12312; EC 3.2.1.24]
  hexb (108925107): hexosaminidase [K12373; EC 3.2.1.52]
  hexa (108926576): hexosaminidase [K12373; EC 3.2.1.52]
  108935791: hexosaminidase [K14459; EC 3.2.1.52]
  hexd (108940115): hexosaminidase [K14459; EC 3.2.1.52]
  gba2 (108924168): non-lysosomal glucosylceramidase [K17108; EC 3.2.1.45]
